# Photosynthesis > photophosphorylation > photosystem II > photosynthetic acclimation > non-photochemical quenching (NPQ) > qH-type antenna quenching > NPQ-regulatory protein (ROQH1)

Organism: Triticum turgidum
Source: MapMan bin assignment (PLAZA 5.0)

Genes assigned to this bin (2):
- TRITD4Av1G156360
- TRITD6Bv1G024010

Identifier: 1.1.1.5.3.2.3
Parent bin: Photosynthesis > photophosphorylation > photosystem II > photosynthetic acclimation > non-photochemical quenching (NPQ) > qH-type antenna quenching
